Organism: Oryza brachyantha
Source: MapMan bin assignment (PLAZA 5.0)

Genes assigned to this bin (1):
- LOC102712916 (protein OS-9 homolog)

MapMan bin: Protein homeostasis > ubiquitin-proteasome system > membrane-associated protein degradation > ER-associated protein degradation (ERAD) > HRD1 E3 ubiquitin ligase complex > substrate recruitment component OS9
Identifier: 19.2.4.2.1.4
Parent bin: Protein homeostasis > ubiquitin-proteasome system > membrane-associated protein degradation > ER-associated protein degradation (ERAD) > HRD1 E3 ubiquitin ligase complex
